# Peptidoglycan biosynthesis - Polynucleobacter asymbioticus
KEGG pathway pnu00550
Organism: Polynucleobacter asymbioticus (Prokaryotes > Bacteria > Betaproteobacteria > Polynucleobacter)
Derived from the reference map by orthology, which does not show that the pathway is active here.
Class: Metabolism > Glycan biosynthesis and metabolism

Peptidoglycan is a macromolecule made of long aminosugar strands cross-linked by short peptides. It forms the cell wall in bacteria surrounding the cytoplasmic membrane. The glycan strands are typically comprised of repeating N-acetylglucosamine (GlcNAc) and N-acetylmuramic acid (MurNAc) disaccharides. Each MurNAc is linked to a peptide of three to five amino acid residues. Disaccharide subunits are first assembled on the cytoplasmic side of the bacterial membrane on a polyisoprenoid anchor (lipid I and II). Polymerization of disaccharide subunits by transglycosylases and cross-linking of glycan strands by transpeptidases occur on the other side of the membrane. Bacterial cell wall biosynthesis inhibitors form a major class of antibiotics.

Reactions
  UDP-N-acetyl-alpha-D-glucosamine => UDP-N-acetyl-3-(1-carboxyvinyl)-D-glucosamine. Phosphoenolpyruvate + UDP-N-acetyl-alpha-D-glucosamine <=> UDP-N-acetyl-3-(1-carboxyvinyl)-D-glucosamine + Orthophosphate (R00660, EC 2.5.1.7). Catalysed by UDP-N-acetylglucosamine 1-carboxyvinyltransferase: Pnuc_0105.
  UDP-N-acetyl-3-(1-carboxyvinyl)-D-glucosamine => UDP-N-acetylmuramate. UDP-N-acetylmuramate + NAD+ <=> UDP-N-acetyl-3-(1-carboxyvinyl)-D-glucosamine + NADH + H+ (R03191, EC 1.3.1.98). Catalysed by UDP-N-acetylmuramate dehydrogenase: Pnuc_0289.
  UDP-N-acetylmuramate => UDP-N-acetylmuramoyl-L-alanine. ATP + UDP-N-acetylmuramate + L-Alanine <=> ADP + Orthophosphate + UDP-N-acetylmuramoyl-L-alanine (R03193, EC 6.3.2.8). Catalysed by UDP-N-acetylmuramate--alanine ligase: Pnuc_0168.
  UDP-N-acetylmuramoyl-L-alanine => UDP-N-acetylmuramoyl-L-alanyl-D-glutamate. ATP + UDP-N-acetylmuramoyl-L-alanine + D-Glutamate <=> ADP + Orthophosphate + UDP-N-acetylmuramoyl-L-alanyl-D-glutamate (R02783, EC 6.3.2.9). Catalysed by UDP-N-acetylmuramoylalanine--D-glutamate ligase: Pnuc_0165.
  UDP-N-acetylmuramoyl-L-alanyl-gamma-D-glutamyl-L-lysine + D-Alanyl-D-alanine => UDPMurNAc(oyl-L-Ala-D-gamma-Glu-L-Lys-D-Ala-D-Ala). ATP + UDP-N-acetylmuramoyl-L-alanyl-gamma-D-glutamyl-L-lysine + D-Alanyl-D-alanine <=> ADP + Orthophosphate + UDPMurNAc(oyl-L-Ala-D-gamma-Glu-L-Lys-D-Ala-D-Ala) (R04573, EC 6.3.2.10). Catalysed by UDP-N-acetylmuramoyl-tripeptide--D-alanyl-D-alanine ligase: Pnuc_0163.
  UDPMurNAc(oyl-L-Ala-D-gamma-Glu-L-Lys-D-Ala-D-Ala) + di-trans,poly-cis-Undecaprenyl phosphate => MurAc(oyl-L-Ala-D-gamma-Glu-L-Lys-D-Ala-D-Ala)-diphospho-undecaprenol. UDPMurNAc(oyl-L-Ala-D-gamma-Glu-L-Lys-D-Ala-D-Ala) + di-trans,poly-cis-Undecaprenyl phosphate <=> UMP + MurAc(oyl-L-Ala-D-gamma-Glu-L-Lys-D-Ala-D-Ala)-diphospho-undecaprenol (R05629, EC 2.7.8.13). Catalysed by phospho-N-acetylmuramoyl-pentapeptide-transferase: Pnuc_0164.
  MurAc(oyl-L-Ala-D-gamma-Glu-L-Lys-D-Ala-D-Ala)-diphospho-undecaprenol => Undecaprenyl-diphospho-N-acetylmuramoyl-(N-acetylglucosamine)-L-alanyl-gamma-D-glutamyl-L-lysyl-D-alanyl-D-alanine. MurAc(oyl-L-Ala-D-gamma-Glu-L-Lys-D-Ala-D-Ala)-diphospho-undecaprenol + UDP-N-acetyl-alpha-D-glucosamine <=> Undecaprenyl-diphospho-N-acetylmuramoyl-(N-acetylglucosamine)-L-alanyl-gamma-D-glutamyl-L-lysyl-D-alanyl-D-alanine + UDP (R05662, EC 2.4.1.227). Catalysed by UDP-N-acetylglucosamine--N-acetylmuramyl-(pentapeptide) pyrophosphoryl-undecaprenol N-acetylglucosamine transferase: Pnuc_0167.
  UDP-N-acetylmuramoyl-L-alanyl-D-glutamate => UDP-N-acetylmuramoyl-L-alanyl-gamma-D-glutamyl-meso-2,6-diaminopimelate. ATP + UDP-N-acetylmuramoyl-L-alanyl-D-glutamate + meso-2,6-Diaminoheptanedioate <=> ADP + Orthophosphate + UDP-N-acetylmuramoyl-L-alanyl-gamma-D-glutamyl-meso-2,6-diaminopimelate (R02788, EC 6.3.2.13). Catalysed by UDP-N-acetylmuramoyl-L-alanyl-D-glutamate--2,6-diaminopimelate ligase: Pnuc_0162.
  UDP-N-acetylmuramoyl-L-alanyl-gamma-D-glutamyl-meso-2,6-diaminopimelate + D-Alanyl-D-alanine => UDP-N-acetylmuramoyl-L-alanyl-D-glutamyl-6-carboxy-L-lysyl-D-alanyl-D-alanine. ATP + UDP-N-acetylmuramoyl-L-alanyl-gamma-D-glutamyl-meso-2,6-diaminopimelate + D-Alanyl-D-alanine <=> ADP + Orthophosphate + UDP-N-acetylmuramoyl-L-alanyl-D-glutamyl-6-carboxy-L-lysyl-D-alanyl-D-alanine (R04617, EC 6.3.2.10). Catalysed by UDP-N-acetylmuramoyl-tripeptide--D-alanyl-D-alanine ligase: Pnuc_0163.
  UDP-N-acetylmuramoyl-L-alanyl-D-glutamyl-6-carboxy-L-lysyl-D-alanyl-D-alanine + di-trans,poly-cis-Undecaprenyl phosphate => Undecaprenyl-diphospho-N-acetylmuramoyl-L-alanyl-D-glutamyl-meso-2,6-diaminopimeloyl-D-alanyl-D-alanine. UDP-N-acetylmuramoyl-L-alanyl-D-glutamyl-6-carboxy-L-lysyl-D-alanyl-D-alanine + di-trans,poly-cis-Undecaprenyl phosphate <=> UMP + Undecaprenyl-diphospho-N-acetylmuramoyl-L-alanyl-D-glutamyl-meso-2,6-diaminopimeloyl-D-alanyl-D-alanine (R05630, EC 2.7.8.13). Catalysed by phospho-N-acetylmuramoyl-pentapeptide-transferase: Pnuc_0164.
  Undecaprenyl-diphospho-N-acetylmuramoyl-L-alanyl-D-glutamyl-meso-2,6-diaminopimeloyl-D-alanyl-D-alanine => Undecaprenyl-diphospho-N-acetylmuramoyl-(N-acetylglucosamine)-L-alanyl-D-glutamyl-meso-2,6-diaminopimeloyl-D-alanyl-D-alanine. Undecaprenyl-diphospho-N-acetylmuramoyl-L-alanyl-D-glutamyl-meso-2,6-diaminopimeloyl-D-alanyl-D-alanine + UDP-N-acetyl-alpha-D-glucosamine <=> Undecaprenyl-diphospho-N-acetylmuramoyl-(N-acetylglucosamine)-L-alanyl-D-glutamyl-meso-2,6-diaminopimeloyl-D-alanyl-D-alanine + UDP (R05032, EC 2.4.1.227). Catalysed by UDP-N-acetylglucosamine--N-acetylmuramyl-(pentapeptide) pyrophosphoryl-undecaprenol N-acetylglucosamine transferase: Pnuc_0167.
  UDP-N-acetyl-3-(1-carboxyvinyl)-D-glucosamine => UDP-N-acetylmuramate. UDP-N-acetylmuramate + NADP+ <=> UDP-N-acetyl-3-(1-carboxyvinyl)-D-glucosamine + NADPH + H+ (R03192, EC 1.3.1.98). Catalysed by UDP-N-acetylmuramate dehydrogenase: Pnuc_0289.
  D-Alanine <=> D-Alanyl-D-alanine. ATP + 2 D-Alanine <=> ADP + Orthophosphate + D-Alanyl-D-alanine (R01150, EC 6.3.2.4). Catalysed by D-alanine-D-alanine ligase: Pnuc_0169.
  trans,trans-Farnesyl diphosphate => di-trans,poly-cis-Undecaprenyl diphosphate. trans,trans-Farnesyl diphosphate + 8 Isopentenyl diphosphate <=> di-trans,poly-cis-Undecaprenyl diphosphate + 8 Diphosphate (R06447, EC 2.5.1.31). Catalysed by undecaprenyl diphosphate synthase: Pnuc_1447.
  di-trans,poly-cis-Undecaprenyl diphosphate => di-trans,poly-cis-Undecaprenyl phosphate. di-trans,poly-cis-Undecaprenyl diphosphate + H2O <=> di-trans,poly-cis-Undecaprenyl phosphate + Orthophosphate (R05627, EC 3.6.1.27). Catalysed by undecaprenyl-diphosphatase: Pnuc_0259.

Other genes on the map
  Pnuc_0161: cell division protein FtsI (penicillin-binding protein 3) [K03587; EC 3.4.16.4]
  Pnuc_0166: peptidoglycan glycosyltransferase [K03588; EC 2.4.99.28]
  Pnuc_0218: peptidoglycan glycosyltransferase [K03814; EC 2.4.99.28]
  Pnuc_0092: penicillin-binding protein 1A [K05366; EC 2.4.99.28, 3.4.16.4]
  Pnuc_2024: penicillin-binding protein 2 [K05515; EC 3.4.16.4]
  Pnuc_2025: peptidoglycan glycosyltransferase [K05837; EC 2.4.99.28]
  Pnuc_1810: serine-type D-Ala-D-Ala carboxypeptidase/endopeptidase (penicillin-binding protein 4) [K07259; EC 3.4.16.4, 3.4.21.-]
